Hexose metabolism in Emberiza fucata

Class: Carbohydrate metabolism. Proteins placed by automatic annotation (unreviewed entries).

Member: aldose 1-epimerase (EC 5.1.3.3). Genes: Galm (EMBFUC_R10027, A0A7K4V6H7)
  alpha-D-glucose = beta-D-glucose [RHEA:10264]
  alpha-D-galactose = beta-D-galactose [RHEA:28675]
Member: hexokinase (EC 2.7.1.1); glucokinase (EC 2.7.1.2). Genes: Hk1 (EMBFUC_R01566, A0A7K4VA62), Hk2 (EMBFUC_R00986, A0A7K4VNK4)
  D-glucose + ATP = D-glucose 6-phosphate + ADP + H(+) [RHEA:17825]
  a D-hexose + ATP = a D-hexose 6-phosphate + ADP + H(+) [RHEA:22740]
  D-fructose + ATP = D-fructose 6-phosphate + ADP + H(+) [RHEA:16125]
Member: hexokinase (EC 2.7.1.1); glucokinase (EC 2.7.1.2). Genes: Hk3 (EMBFUC_R12907, A0A7K4VV77)
  D-glucose + ATP = D-glucose 6-phosphate + ADP + H(+) [RHEA:17825]
  a D-hexose + ATP = a D-hexose 6-phosphate + ADP + H(+) [RHEA:22740]
  D-fructose + ATP = D-fructose 6-phosphate + ADP + H(+) [RHEA:16125]
  D-mannose + ATP = D-mannose 6-phosphate + ADP + H(+) [RHEA:11028]
